Solute transport > carrier-mediated transport > APC superfamily > aromatic amino acid transporter (HAAAP)
Magnolia biondii, MapMan bin assignment (PLAZA 5.0)

Identifier: 24.2.3.8
Parent bin: Solute transport > carrier-mediated transport > APC superfamily

Genes assigned to this bin (1):
- MBI19_g24067_MAGBIO
